Organism: Chryseobacterium artocarpi. Proteins placed by automatic annotation (unreviewed entries).

Sub-pathway: L-threonine from L-aspartate
Step 1 of 5: aspartate kinase (EC 2.7.2.4). Genes: BBI01_10595 (A0A1B8ZM04), BBI01_00085 (A0A1B8ZZC2)
  L-aspartate + ATP = 4-phospho-L-aspartate + ADP [RHEA:23776]
Step 1 of 5: aspartate kinase (EC 2.7.2.4); homoserine dehydrogenase (EC 1.1.1.3). Genes: BBI01_12060 (A0A1B8ZGD4)
  L-aspartate + ATP = 4-phospho-L-aspartate + ADP [RHEA:23776]
  L-homoserine + NAD(+) = L-aspartate 4-semialdehyde + NADH + H(+) [RHEA:15757]
  L-homoserine + NADP(+) = L-aspartate 4-semialdehyde + NADPH + H(+) [RHEA:15761]
Step 2 of 5: aspartate-semialdehyde dehydrogenase (EC 1.2.1.11). Genes: asd (BBI01_15835, A0A1B8ZDA7)
  L-aspartate 4-semialdehyde + phosphate + NADP(+) = 4-phospho-L-aspartate + NADPH + H(+) [RHEA:24284]
Step 3 of 5: homoserine dehydrogenase (EC 1.1.1.3). Genes: BBI01_16900 (A0A1B8ZDU5)
  L-homoserine + NAD(+) = L-aspartate 4-semialdehyde + NADH + H(+) [RHEA:15757]
  L-homoserine + NADP(+) = L-aspartate 4-semialdehyde + NADPH + H(+) [RHEA:15761]
Step 4 of 5: homoserine kinase (EC 2.7.1.39). Genes: thrB (BBI01_12065, A0A1B8ZGL7)
  L-homoserine + ATP = O-phospho-L-homoserine + ADP + H(+) [RHEA:13985]
Step 5 of 5: threonine synthase (EC 4.2.3.1). Genes: BBI01_12070 (A0A1B8ZGL6)
  O-phospho-L-homoserine + H2O = L-threonine + phosphate [RHEA:10840]

Pathway: L-threonine biosynthesis (amino-acid biosynthesis) in Chryseobacterium artocarpi.
